1,6-anhydro-N-acetylmuramate degradation in Candidatus Jidaibacter acanthamoebae

Class: Amino-sugar metabolism. Proteins placed by automatic annotation (unreviewed entries).

Member: anhydro-N-acetylmuramic acid kinase (EC 2.7.1.170). Genes: anmK_2 (NF27_FP00220, A0A0C1MY12)
  1,6-anhydro-N-acetyl-beta-muramate + ATP + H2O = N-acetyl-D-muramate 6-phosphate + ADP + H(+) [RHEA:24952]
